Organism: Candidatus Carsonella ruddii DC, genome GCF_000441575.1 (Gammaproteobacteria); 1 of 2 orthologous groups of one pathway present.

- PutA, Proline dehydrogenase (COG0506; EC 1.5.5.2): CRDC_RS00520 (WP_020915809.1, 1014 aa)
  L-proline + a quinone = (S)-1-pyrroline-5-carboxylate + a quinol + H(+)
Not found in this genome: AdhE (COG1012)

Pathway or system: Proline degradation.
